Glycolysis in Stigmatella aurantiaca DW43-1

Genome GCF_000165485.1 (Myxococcota); 11 of 18 orthologous groups present.

- Pgi, Glucose-6-phosphate isomerase (COG0166; EC 5.3.1.9): STAUR_RS04675 (WP_002619398.1, 529 aa)
  alpha-D-glucose 6-phosphate = beta-D-fructose 6-phosphate
- OxdD, Oxalate decarboxylase/archaeal phosphoglucose isomerase (COG2140; EC 5.3.1.9): STAUR_RS06800 (WP_002611352.1, 121 aa)
  alpha-D-glucose 6-phosphate = beta-D-fructose 6-phosphate
- PfkA, 6-phosphofructokinase, ATP- or PPi-dependent (COG0205; EC 2.7.1.11;EC 2.7.1.90): STAUR_RS06980 (WP_013374661.1, 345 aa), STAUR_RS25300 (WP_232293721.1, 429 aa)
  beta-D-fructose 6-phosphate + ATP = beta-D-fructose 1,6-bisphosphate + ADP + H(+); beta-D-fructose 6-phosphate + diphosphate = beta-D-fructose 1,6-bisphosphate + phosphate + H(+)
- RbsK, 6-phosphofructokinase, ribokinase family (COG0524; EC 2.7.1.11): STAUR_RS06770 (WP_002611332.1, 306 aa), STAUR_RS10085 (WP_002612569.1, 310 aa), STAUR_RS20765 (WP_002619231.1, 307 aa), STAUR_RS24155 (WP_002617927.1, 282 aa), STAUR_RS33700 (WP_002614252.1, 396 aa)
  beta-D-fructose 6-phosphate + ATP = beta-D-fructose 1,6-bisphosphate + ADP + H(+)
- FbaB, Fructose bisphosphate aldolase, class IA (COG1830; EC 4.1.2.13): STAUR_RS15860 (WP_002616806.1, 287 aa), STAUR_RS20870 (WP_037584045.1, 306 aa), STAUR_RS30015 (WP_002617098.1, 284 aa)
  beta-D-fructose 1,6-bisphosphate = D-glyceraldehyde 3-phosphate + dihydroxyacetone phosphate
- TpiA, Triosephosphate isomerase (COG0149; EC 5.3.1.1): STAUR_RS25775 (WP_002617801.1, 256 aa)
  D-glyceraldehyde 3-phosphate = dihydroxyacetone phosphate
- GapA, Glyceraldehyde-3-phosphate dehydrogenase (COG0057; EC 1.2.1.12): STAUR_RS25785 (WP_002617794.1, 337 aa)
  D-glyceraldehyde 3-phosphate + phosphate + NAD(+) = (2R)-3-phospho-glyceroyl phosphate + NADH + H(+)
- Pgk, 3-phosphoglycerate kinase (COG0126; EC 2.7.2.3): STAUR_RS25780 (WP_002617823.1, 396 aa)
  (2R)-3-phosphoglycerate + ATP = (2R)-3-phospho-glyceroyl phosphate + ADP
- GpmI, Phosphoglycerate mutase, BPG-independent (COG0696; EC 5.4.2.12): STAUR_RS09035 (WP_013374892.1, 513 aa), STAUR_RS16915 (WP_002614654.1, 311 aa)
  (2R)-2-phosphoglycerate = (2R)-3-phosphoglycerate
- Eno, Enolase (COG0148; EC 4.2.1.11): STAUR_RS23675 (WP_013376450.1, 431 aa)
  (2R)-2-phosphoglycerate = phosphoenolpyruvate + H2O
- PykF, Pyruvate kinase (COG0469; EC 2.7.1.40): STAUR_RS19845 (WP_013376020.1, 466 aa), STAUR_RS33745 (WP_013377520.1, 477 aa)
  pyruvate + ATP = phosphoenolpyruvate + ADP + H(+)
Not found in this genome: Glk (COG0837), Hxk (COG5026), Pfk2 (COG4809), Fba (COG0191), Fba1 (COG3588), GpmA (COG0588), ApgM (COG3635)
